A KEGG organism pathway
Organism: Halobacillus halophilus (Prokaryotes > Bacteria > Bacilli > Halobacillus)
Projected from a reference pathway through KEGG orthologs, so not all of it need apply to this organism.

## Reaction sequence 1 (genes listed for only part of it)
(1) L-Leucine <=> 4-Methyl-2-oxopentanoate. L-Leucine + 2-Oxoglutarate <=> 4-Methyl-2-oxopentanoate + L-Glutamate (R01090, EC 2.6.1.42). Catalysed by branched-chain amino acid aminotransferase: HBHAL_1811, HBHAL_2569, HBHAL_5020.
(2) 4-Methyl-2-oxopentanoate + Enzyme N6-(lipoyl)lysine => [Dihydrolipoyllysine-residue (2-methylpropanoyl)transferase] S-(3-methylbutanoyl)dihydrolipoyllysine. 4-Methyl-2-oxopentanoate + Thiamin diphosphate <=> 3-Methyl-1-hydroxybutyl-ThPP + CO2 (R07601, EC 1.2.4.4). Catalysed by 2-oxoisovalerate dehydrogenase E1 component subunit alpha: pdhA1 (HBHAL_2371), HBHAL_3456; 2-oxoisovalerate dehydrogenase E1 component subunit beta: pdhB1 (HBHAL_2372), HBHAL_3455. Then: 3-Methyl-1-hydroxybutyl-ThPP + Enzyme N6-(lipoyl)lysine <=> [Dihydrolipoyllysine-residue (2-methylpropanoyl)transferase] S-(3-methylbutanoyl)dihydrolipoyllysine + Thiamin diphosphate (R07602, EC 1.2.4.4). Catalysed by 2-oxoisovalerate dehydrogenase E1 component subunit alpha: pdhA1, HBHAL_3456; 2-oxoisovalerate dehydrogenase E1 component subunit beta: pdhB1, HBHAL_3455.
(3) [Dihydrolipoyllysine-residue (2-methylpropanoyl)transferase] S-(3-methylbutanoyl)dihydrolipoyllysine => 3-Methylbutanoyl-CoA + Enzyme N6-(dihydrolipoyl)lysine. 3-Methylbutanoyl-CoA + Enzyme N6-(dihydrolipoyl)lysine <=> CoA + [Dihydrolipoyllysine-residue (2-methylpropanoyl)transferase] S-(3-methylbutanoyl)dihydrolipoyllysine (R04097, EC 2.3.1.168). Catalysed by 2-oxoisovalerate dehydrogenase E2 component (dihydrolipoyl transacylase): HBHAL_2373, HBHAL_3454.
(4) Enzyme N6-(dihydrolipoyl)lysine => Enzyme N6-(lipoyl)lysine. Enzyme N6-(dihydrolipoyl)lysine + NAD+ <=> Enzyme N6-(lipoyl)lysine + NADH + H+ (R07618, EC 1.8.1.4). Catalysed by dihydrolipoyl dehydrogenase: HBHAL_2811, lpdV (HBHAL_3457).
(5) From the product of step 3: 3-Methylbutanoyl-CoA => 3-Methylcrotonyl-CoA. 3-Methylbutanoyl-CoA + FAD <=> 3-Methylcrotonyl-CoA + FADH2 (R04095, EC 1.3.8.7). Catalysed by acyl-CoA dehydrogenase: HBHAL_1524, HBHAL_1528, HBHAL_1799, HBHAL_4938.
(6) 3-Methylcrotonyl-CoA => 3-Methylglutaconyl-CoA. Reaction R04138. No gene is listed for this step.
(7) 3-Methylglutaconyl-CoA <=> (S)-3-Hydroxy-3-methylglutaryl-CoA. Reaction R02085. No gene is listed for this step.
(8) (S)-3-Hydroxy-3-methylglutaryl-CoA => Acetoacetate. (S)-3-Hydroxy-3-methylglutaryl-CoA <=> Acetyl-CoA + Acetoacetate (R01360, EC 4.1.3.4). Catalysed by hydroxymethylglutaryl-CoA lyase: yngG (HBHAL_3167).

## Reaction sequence 2
(1) Propanoyl-CoA => (S)-Methylmalonyl-CoA. ATP + Propanoyl-CoA + HCO3- <=> ADP + Orthophosphate + (S)-Methylmalonyl-CoA (R01859, EC 6.4.1.3). Catalysed by propionyl-CoA carboxylase beta subunit: HBHAL_3445.
(2) (S)-Methylmalonyl-CoA <=> (R)-Methylmalonyl-CoA. (R)-Methylmalonyl-CoA <=> (S)-Methylmalonyl-CoA (R02765, EC 5.1.99.1). Catalysed by methylmalonyl-CoA/ethylmalonyl-CoA epimerase: HBHAL_1200.
(3) (R)-Methylmalonyl-CoA <=> Succinyl-CoA (R00833, EC 5.4.99.2). Catalysed by methylmalonyl-CoA mutase, N-terminal domain: HBHAL_3447; methylmalonyl-CoA mutase, C-terminal domain: HBHAL_3446.

## Further reactions
- L-Leucine <=> 4-Methyl-2-oxopentanoate. L-Leucine + H2O + NAD+ <=> 4-Methyl-2-oxopentanoate + Ammonia + NADH + H+ (R01088, EC 1.4.1.9). Catalysed by leucine dehydrogenase: ldh (HBHAL_3459).
- 3-Methyl-2-oxobutanoic acid + Thiamin diphosphate => 2-Methyl-1-hydroxypropyl-ThPP. 3-Methyl-2-oxobutanoic acid + Thiamin diphosphate <=> 2-Methyl-1-hydroxypropyl-ThPP + CO2 (R07599, EC 1.2.4.4). Catalysed by 2-oxoisovalerate dehydrogenase E1 component subunit alpha: pdhA1, HBHAL_3456; 2-oxoisovalerate dehydrogenase E1 component subunit beta: pdhB1, HBHAL_3455.
- 2-Methyl-1-hydroxypropyl-ThPP + Enzyme N6-(lipoyl)lysine <=> [Dihydrolipoyllysine-residue (2-methylpropanoyl)transferase] S-(2-methylpropanoyl)dihydrolipoyllysine + Thiamin diphosphate (R07600, EC 1.2.4.4). Catalysed by 2-oxoisovalerate dehydrogenase E1 component subunit alpha: pdhA1, HBHAL_3456; 2-oxoisovalerate dehydrogenase E1 component subunit beta: pdhB1, HBHAL_3455.
- (S)-3-Methyl-2-oxopentanoic acid + Thiamin diphosphate => 2-Methyl-1-hydroxybutyl-ThPP. (S)-3-Methyl-2-oxopentanoic acid + Thiamin diphosphate <=> 2-Methyl-1-hydroxybutyl-ThPP + CO2 (R07603, EC 1.2.4.4). Catalysed by 2-oxoisovalerate dehydrogenase E1 component subunit alpha: pdhA1, HBHAL_3456; 2-oxoisovalerate dehydrogenase E1 component subunit beta: pdhB1, HBHAL_3455.
- Enzyme N6-(lipoyl)lysine + 2-Methyl-1-hydroxybutyl-ThPP => [Dihydrolipoyllysine-residue (2-methylpropanoyl)transferase] S-(2-methylbutanoyl)dihydrolipoyllysine + Thiamin diphosphate. 2-Methyl-1-hydroxybutyl-ThPP + Enzyme N6-(lipoyl)lysine <=> [Dihydrolipoyllysine-residue (2-methylpropanoyl)transferase] S-(2-methylbutanoyl)dihydrolipoyllysine + Thiamin diphosphate (R07604, EC 1.2.4.4). Catalysed by 2-oxoisovalerate dehydrogenase E1 component subunit alpha: pdhA1, HBHAL_3456; 2-oxoisovalerate dehydrogenase E1 component subunit beta: pdhB1, HBHAL_3455.
- [Dihydrolipoyllysine-residue (2-methylpropanoyl)transferase] S-(2-methylbutanoyl)dihydrolipoyllysine => (S)-2-Methylbutanoyl-CoA + Enzyme N6-(dihydrolipoyl)lysine. (S)-2-Methylbutanoyl-CoA + Enzyme N6-(dihydrolipoyl)lysine <=> CoA + [Dihydrolipoyllysine-residue (2-methylpropanoyl)transferase] S-(2-methylbutanoyl)dihydrolipoyllysine (R03174, EC 2.3.1.168). Catalysed by 2-oxoisovalerate dehydrogenase E2 component (dihydrolipoyl transacylase): HBHAL_2373, HBHAL_3454.
- (S)-2-Methylbutanoyl-CoA => 2-Methylbut-2-enoyl-CoA. (S)-2-Methylbutanoyl-CoA + Acceptor <=> 2-Methylbut-2-enoyl-CoA + Reduced acceptor (R03172, EC 1.3.8.1, 1.3.8.7). Catalysed by butyryl-CoA dehydrogenase: HBHAL_4639; acyl-CoA dehydrogenase: HBHAL_1524, HBHAL_1528, HBHAL_1799, HBHAL_4938.
- 2-Methylacetoacetyl-CoA => Propanoyl-CoA + Acetyl-CoA. Propanoyl-CoA + Acetyl-CoA <=> CoA + 2-Methylacetoacetyl-CoA (R00927, EC 2.3.1.16). Catalysed by acetyl-CoA acyltransferase: HBHAL_3944, HBHAL_4937.
- Acetyl-CoA <=> Acetoacetyl-CoA. 2 Acetyl-CoA <=> CoA + Acetoacetyl-CoA (R00238, EC 2.3.1.16, 2.3.1.9). Catalysed by acetyl-CoA C-acetyltransferase: HBHAL_1530, HBHAL_1543, HBHAL_4642; acetyl-CoA acyltransferase: HBHAL_3944, HBHAL_4937.
- [Dihydrolipoyllysine-residue (2-methylpropanoyl)transferase] S-(2-methylpropanoyl)dihydrolipoyllysine => 2-Methylpropanoyl-CoA + Enzyme N6-(dihydrolipoyl)lysine. 2-Methylpropanoyl-CoA + Enzyme N6-(dihydrolipoyl)lysine <=> CoA + [Dihydrolipoyllysine-residue (2-methylpropanoyl)transferase] S-(2-methylpropanoyl)dihydrolipoyllysine (R02662, EC 2.3.1.168). Catalysed by 2-oxoisovalerate dehydrogenase E2 component (dihydrolipoyl transacylase): HBHAL_2373, HBHAL_3454.
- 2-Methylpropanoyl-CoA => 2-Methylprop-2-enoyl-CoA. 2-Methylpropanoyl-CoA + Acceptor <=> 2-Methylprop-2-enoyl-CoA + Reduced acceptor (R02661, EC 1.3.8.1, 1.3.8.7). Catalysed by butyryl-CoA dehydrogenase: HBHAL_4639; acyl-CoA dehydrogenase: HBHAL_1524, HBHAL_1528, HBHAL_1799, HBHAL_4938.
- (S)-Methylmalonate semialdehyde => Methylmalonate. (S)-Methylmalonate semialdehyde + NAD+ + H2O <=> Methylmalonate + NADH + H+ (R03869, EC 1.2.1.3). Catalysed by aldehyde dehydrogenase (NAD+): HBHAL_1329, HBHAL_2984, HBHAL_3435.
- Acetoacetate <=> Acetoacetyl-CoA. Succinyl-CoA + Acetoacetate <=> Succinate + Acetoacetyl-CoA (R00410, EC 2.8.3.5). Catalysed by 3-oxoacid CoA-transferase subunit A: HBHAL_2030; 3-oxoacid CoA-transferase subunit B: HBHAL_2031.
- L-Valine <=> 3-Methyl-2-oxobutanoic acid. L-Valine + 2-Oxoglutarate <=> 3-Methyl-2-oxobutanoic acid + L-Glutamate (R01214, EC 2.6.1.42). Catalysed by branched-chain amino acid aminotransferase: HBHAL_1811, HBHAL_2569, HBHAL_5020.
- L-Valine <=> 3-Methyl-2-oxobutanoic acid. L-Valine + H2O + NAD+ <=> 3-Methyl-2-oxobutanoic acid + Ammonia + NADH + H+ (R01434, EC 1.4.1.9). Catalysed by leucine dehydrogenase: ldh.
- 2-Methyl-3-oxopropanoate => Propanoyl-CoA. 2-Methyl-3-oxopropanoate + CoA + NAD+ <=> Propanoyl-CoA + CO2 + NADH + H+ (R00922, EC 1.2.1.27). Catalysed by malonate-semialdehyde dehydrogenase (acetylating) / methylmalonate-semialdehyde dehydrogenase: HBHAL_2641.
- L-Isoleucine <=> (S)-3-Methyl-2-oxopentanoic acid. L-Isoleucine + 2-Oxoglutarate <=> (S)-3-Methyl-2-oxopentanoic acid + L-Glutamate (R02199, EC 2.6.1.42). Catalysed by branched-chain amino acid aminotransferase: HBHAL_1811, HBHAL_2569, HBHAL_5020.
- L-3-Aminoisobutanoate <=> (S)-Methylmalonate semialdehyde. L-3-Aminoisobutanoate + 2-Oxoglutarate <=> (S)-Methylmalonate semialdehyde + L-Glutamate (R04188, EC 2.6.1.22). Catalysed by 4-aminobutyrate aminotransferase / (S)-3-amino-2-methylpropionate transaminase / 5-aminovalerate transaminase: HBHAL_2393.

The pathway described above: Valine, leucine and isoleucine degradation - Halobacillus halophilus
KEGG pathway hhd00280
Class: Metabolism > Amino acid metabolism
